Organism: Marinilabilia salmonicolor. Proteins placed by automatic annotation (unreviewed entries).

Member: tRNA (guanine(46)-N(7))-methyltransferase (EC 2.1.1.33). Genes: trmB (DFO77_106119, A0A2T0XLJ4)
  guanosine(46) in tRNA + S-adenosyl-L-methionine = N(7)-methylguanosine(46) in tRNA + S-adenosyl-L-homocysteine [RHEA:42708]

Pathway: N(7)-methylguanine-tRNA biosynthesis (trna modification) in Marinilabilia salmonicolor.
